Myo-inositol biosynthesis in Tigriopus californicus

Class: Polyol metabolism. Proteins placed by automatic annotation (unreviewed entries).

Sub-pathway: myo-inositol from D-glucose 6-phosphate
Step 1 of 2: inositol-3-phosphate synthase (EC 5.5.1.4). Genes: TCAL_04058 (A0A553PF06)
  D-glucose 6-phosphate = 1D-myo-inositol 3-phosphate [RHEA:10716]
Step 2 of 2: inositol-phosphate phosphatase (EC 3.1.3.25). Genes: TCAL_11515 (A0A553N9R5), TCAL_00738 (A0A553PAN6)
  a myo-inositol phosphate + H2O = myo-inositol + phosphate [RHEA:24056]
